Cellular respiration > oxidative phosphorylation > cytochrome c oxidase complex > accessory assembly components > metallochaperone component HCC/SCO1
Petunia axillaris, MapMan bin assignment (PLAZA 5.0)

Identifier: 2.4.5.2.9
Parent bin: Cellular respiration > oxidative phosphorylation > cytochrome c oxidase complex > accessory assembly components

Genes assigned to this bin (2):
- Peaxi162Scf00890g00115
- Peaxi162Scf00478g00017
